L-isoleucine biosynthesis in Stenotrophomonas chelatiphaga

Class: Amino-acid biosynthesis. Proteins placed by automatic annotation (unreviewed entries).

Sub-pathway: L-isoleucine from 2-oxobutanoate
Step 1 of 4: acetolactate synthase (EC 2.2.1.6). Genes: ABB28_14515 (A0A0R0CRI8)
  2 pyruvate + H(+) = (2S)-2-acetolactate + CO2 [RHEA:25249]
Step 2 of 4: ketol-acid reductoisomerase (NADP(+)) (EC 1.1.1.86); ketol-acid reductoisomerase [NAD(P)(+)] (EC 1.1.1.383). Genes: ilvC (ABB28_14510, A0A0R0D1U3)
  (2R)-2,3-dihydroxy-3-methylbutanoate + NADP(+) = (2S)-2-acetolactate + NADPH + H(+) [RHEA:22068]
  (2R,3R)-2,3-dihydroxy-3-methylpentanoate + NADP(+) = (S)-2-ethyl-2-hydroxy-3-oxobutanoate + NADPH + H(+) [RHEA:13493]
Step 3 of 4: dihydroxy-acid dehydratase (EC 4.2.1.9). Genes: ilvD (ABB28_10370, A0A0R0D5T3)
  (2R)-2,3-dihydroxy-3-methylbutanoate = 3-methyl-2-oxobutanoate + H2O [RHEA:24809]
  (2R,3R)-2,3-dihydroxy-3-methylpentanoate = (S)-3-methyl-2-oxopentanoate + H2O [RHEA:27694]
Step 4 of 4: branched-chain-amino-acid transaminase (EC 2.6.1.42). Genes: ABB28_07950 (A0A0R0CWJ3)
  L-leucine + 2-oxoglutarate = 4-methyl-2-oxopentanoate + L-glutamate [RHEA:18321]
  L-isoleucine + 2-oxoglutarate = (S)-3-methyl-2-oxopentanoate + L-glutamate [RHEA:24801]
  L-valine + 2-oxoglutarate = 3-methyl-2-oxobutanoate + L-glutamate [RHEA:24813]
